Cereibacter sphaeroides AB25
============================

Carbohydrate-active enzymes of this genome, by CAZy family (locus or protein name [GenBank protein]).
Taxonomy ID: 1063
Lineage: cellular organisms; Bacteria; Pseudomonadati; Pseudomonadota; Alphaproteobacteria; Rhodobacterales; Paracoccaceae; Cereibacter
Glycoside Hydrolases (GH) in 38 proteins; GlycosylTransferases (GT) in 50 proteins; Polysaccharide Lyases (PL) in 1 proteins; Carbohydrate Esterases (CE) in 4 proteins; Carbohydrate-Binding Modules (CBM) in 7 proteins

GH1 (1): EBL87_08295 [AZB63736.1]
GH3 (1): EBL87_07945 [AZB63668.1]
GH8 (1): EBL87_06020 [AZB63304.1]
GH13 (5): EBL87_00205 [AZB62220.1]; EBL87_02445 [AZB62643.1]; EBL87_10720 (TreS) [AZB64195.1]; EBL87_10725 [AZB64196.1]; EBL87_10695 [AZB64190.1]
GH16 (4): EBL87_02990 [AZB62741.1]; EBL87_04720 [AZB63065.1]; EBL87_10210 [AZB64099.1]; EBL87_22175 [AZB66434.1]
GH23 (5): EBL87_03970 [AZB62929.1]; EBL87_02735 [AZB62697.1]; EBL87_14085 [AZB65275.1]; EBL87_13050 [AZB64625.1]; EBL87_13470 [AZB64699.1]
GH25 (1): EBL87_17785 [AZB65585.1]
GH26 (1): EBL87_06860 [AZB63461.1]
GH77 (1): EBL87_10700 (MalQ) [AZB64191.1]
GH102 (1): EBL87_00865 [AZB62346.1]
GH103 (3): EBL87_01455 [AZB62456.1]; EBL87_19485 [AZB65903.1]; EBL87_12180 [AZB64471.1]
GH108 (1): EBL87_07925 [AZB63664.1]
GH141 (1): EBL87_21745 [AZB66360.1]
GH186 (2): EBL87_19705 [AZB65946.1]; EBL87_07015 [AZB65227.1]
GHnc (5): EBL87_00465 [AZB62269.1]; EBL87_15730 [AZB65114.1]; EBL87_10550 [AZB64165.1]; EBL87_22025 [AZB66407.1]; EBL87_07295 [AZB63543.1]
GT2 (11): EBL87_13670 [AZB64735.1]; EBL87_10200 [AZB64097.1]; EBL87_10140 [AZB64086.1]; EBL87_06855 [AZB63460.1]; EBL87_15505 [AZB65074.1]; EBL87_10145 [AZB64087.1]; EBL87_07005 [AZB63487.1]; EBL87_06010 (BcsA) [AZB63302.1]; EBL87_10205 [AZB64098.1]; EBL87_12245 [AZB64483.1]; EBL87_22370 [AZB66472.1]
GT2+GT2 (1): EBL87_22150 [AZB66429.1]
GT4 (13): EBL87_01495 [AZB62464.1]; EBL87_01665 [AZB62497.1]; EBL87_01485 [AZB62462.1]; EBL87_00190 [AZB62217.1]; EBL87_04695 [AZB63060.1]; EBL87_03710 [AZB62878.1]; EBL87_16405 [AZB65341.1]; EBL87_16370 [AZB65335.1]; EBL87_16570 [AZB65369.1]; EBL87_18955 [AZB65804.1]; EBL87_17085 [AZB66201.1]; EBL87_17485 [AZB65534.1]; EBL87_16400 [AZB66194.1]
GT5 (1): EBL87_08240 (GlgA) [AZB63725.1]
GT8 (4): EBL87_10120 [AZB64082.1]; EBL87_17470 [AZB65531.1]; EBL87_16455 [AZB65351.1]; EBL87_15620 [AZB65096.1]
GT19 (1): EBL87_09365 (LpxB) [AZB63935.1]
GT20 (1): EBL87_02385 (OtsA) [AZB62633.1]
GT21 (1): EBL87_12235 [AZB64482.1]
GT26 (1): EBL87_16380 [AZB65337.1]
GT28 (1): EBL87_12460 [AZB64522.1]
GT30 (2): EBL87_10985 (fragment) [AZB64244.1]; EBL87_15905 [AZB65148.1]
GT35 (1): EBL87_08230 (GlgP) [AZB63723.1]
GT41 (1): EBL87_22315 [AZB66461.1]
GT51 (4): EBL87_00285 (PbpC) [AZB62236.1]; EBL87_02700 [AZB62692.1]; EBL87_01355 [AZB62436.1]; EBL87_07755 [AZB63630.1]
GT73 (1): EBL87_17475 [AZB65532.1]
GT119 (2): EBL87_11295 (RodA) [AZB64302.1]; EBL87_12465 (FtsW) [AZB64523.1]
GTnc (4): EBL87_00185 [AZB62216.1]; EBL87_04700 [AZB63061.1]; EBL87_21385 [AZB66294.1]; EBL87_09205 [AZB63903.1]
PLnc (1): EBL87_16440 [AZB65348.1]
CE3 (1): EBL87_22090 [AZB66418.1]
CE4 (1): EBL87_15420 (PuuE) [AZB65057.1]
CE9 (1): EBL87_00570 (NagA) [AZB62290.1]
CE11 (1): EBL87_12420 [AZB64514.1]
CBM48+GH13 (5): EBL87_11835 (GlgX) [AZB64406.1]; EBL87_10710 (GlgX) [AZB64193.1]; EBL87_10705 (TreZ) [AZB64192.1]; EBL87_10715 (GlgB) [AZB64194.1]; EBL87_08245 (GlgX) [AZB63726.1]
CBM50 (1): EBL87_09475 [AZB63956.1]
CBM50+CBM50 (1): EBL87_10240 [AZB64105.1]